Glycolate biosynthesis in Prodigiosinella confusarubida

Class: Organic acid metabolism. Proteins placed by automatic annotation (unreviewed entries).

Sub-pathway: glycolate from 2-phosphoglycolate
Step 1 of 1: phosphoglycolate phosphatase (EC 3.1.3.18). Genes: Ser39006_000550 (A0A2I5TDW0)
  2-phosphoglycolate + H2O = glycolate + phosphate [RHEA:14369]
